# Protein export - Methylorubrum sp. GM97
KEGG pathway metq03060
Organism: Methylorubrum sp. GM97 (Prokaryotes > Bacteria > Alphaproteobacteria > Methylorubrum)
Derived from the reference map by orthology, which does not show that the pathway is active here.
Only part of this genome's gene assignments is listed here.
Class: Genetic Information Processing > Folding, sorting and degradation

The protein export is the active transport of proteins from the cytoplasm to the exterior of the cell, or to the periplasmic compartment in Gram-negative bacteria. The sec dependent pathway is the general protein export system that transports newly synthesized proteins into or across the cell membrane. The translocation channel is formed from a conserved trimeric membrane protein complex, called the Sec61/SecY complex. The twin-arginine translocation (Tat) pathway is another protein transport system that transports folded proteins in bacteria, archaea, and chloroplasts. Many Tat systems comprise three functionally different membrane proteins, TatA, TatB, and TatC, but TatA and TatE seem to have overlapping functions, with TatA having by far the more important role.

Genes:
* secB (MSPGM_14880): preprotein translocase subunit SecB [K03071]
* MSPGM_39920: hypothetical protein [K03073]
* secF (MSPGM_42290): preprotein translocase subunit SecF [K03074]
* prlA (MSPGM_21630): preprotein translocase subunit SecY [K03076]
* sipF (MSPGM_22530): signal peptidase I [K03100; EC 3.4.21.89]
* lspA (MSPGM_23080): signal peptidase II [K03101; EC 3.4.23.36]
* ffh (MSPGM_05460): signal recognition particle subunit SRP54 [K03106; EC 3.6.5.4]
* tatA (MSPGM_33680): sec-independent protein translocase protein TatA [K03116]
* tatC (MSPGM_33700): sec-independent protein translocase protein TatC [K03118]
* yidC (MSPGM_23340): YidC/Oxa1 family membrane protein insertase [K03217]
* secD (MSPGM_42300): SecD/SecF fusion protein [K12257]
